A KEGG organism pathway
Organism: Bipolaris sorokiniana (Eukaryotes > Fungi > Ascomycetes > Dothideomycetes)
The steps and any description are KEGG's general ones. This genome's genes are matched to them by orthology.

Interactions and regulation (reference wiring, genes placed by orthology)
- Key: -> activation, -| inhibition, => induced expression, =| repressed expression, --- binding, -+- dissociation, ..> indirect effect, -/- lost interaction, ... state change.
- COCSADRAFT_151728 [PAN2] --- COCSADRAFT_103428 [PAN3]
- COCSADRAFT_270468 [PABPC] -> COCSADRAFT_103428 [PAN3] (binding/association)
- COCSADRAFT_270468 [PABPC] -> COCSADRAFT_352402 [CNOT7_8]

Genes
- COCSADRAFT_22003: hypothetical protein [K12584; EC 3.6.1.59]
- COCSADRAFT_36405: hypothetical protein [K07573]
- COCSADRAFT_40237: hypothetical protein [K03679]
- COCSADRAFT_35396: hypothetical protein [K03681]
- COCSADRAFT_32014: hypothetical protein [K12586]
- COCSADRAFT_78204: hypothetical protein [K12587]
- COCSADRAFT_231755: hypothetical protein [K12589]
- COCSADRAFT_32167: hypothetical protein [K11600]
- COCSADRAFT_88333: hypothetical protein [K12590]
- COCSADRAFT_26966: hypothetical protein [K03678]
- COCSADRAFT_39456: hypothetical protein [K12585; EC 3.1.13.-]
- COCSADRAFT_157073: hypothetical protein [K12591; EC 3.1.13.-]
- COCSADRAFT_35361: hypothetical protein [K12592]
- COCSADRAFT_165704: hypothetical protein [K03514; EC 2.7.7.19]
- COCSADRAFT_84996: hypothetical protein [K03514; EC 2.7.7.19]
- COCSADRAFT_178265: hypothetical protein [K12598; EC 5.6.2.6]
- COCSADRAFT_97802: hypothetical protein [K12599; EC 5.6.2.6]
- COCSADRAFT_33389: hypothetical protein [K12600]
- COCSADRAFT_33328: hypothetical protein [K12601]
- COCSADRAFT_274863: hypothetical protein [K12603; EC 3.1.13.4]
- COCSADRAFT_163454: hypothetical protein [K12604]
- COCSADRAFT_38016: hypothetical protein [K12605]
- COCSADRAFT_132610: hypothetical protein [K12580]
- COCSADRAFT_33097: hypothetical protein [K10643; EC 2.3.2.27]
- COCSADRAFT_352402: hypothetical protein [K12581]
- COCSADRAFT_123550: hypothetical protein [K12606]
- COCSADRAFT_41602: hypothetical protein [K12608]
- COCSADRAFT_337360: hypothetical protein [K12609]
- COCSADRAFT_143653: hypothetical protein [K01148; EC 3.1.13.4]
- COCSADRAFT_270468: hypothetical protein [K13126]
- COCSADRAFT_151728: hypothetical protein [K12571; EC 3.1.13.4]
- COCSADRAFT_103428: hypothetical protein [K12572]
- COCSADRAFT_36321: hypothetical protein [K12613; EC 3.6.1.62]
- COCSADRAFT_277961: hypothetical protein [K12614; EC 5.6.2.7]
- COCSADRAFT_184301: hypothetical protein [K12615]
- COCSADRAFT_32502: hypothetical protein [K12617]
- COCSADRAFT_199693: hypothetical protein [K12620]
- COCSADRAFT_338961: hypothetical protein [K12621]
- COCSADRAFT_40145: hypothetical protein [K12622]
- COCSADRAFT_221383: hypothetical protein [K12623]
- COCSADRAFT_147219: hypothetical protein [K12624]
- COCSADRAFT_173298: hypothetical protein [K12625]
- COCSADRAFT_194481: hypothetical protein [K12626]
- COCSADRAFT_166623: hypothetical protein [K12627]
- COCSADRAFT_38954: hypothetical protein [K01689; EC 4.2.1.11]
- COCSADRAFT_235998: hypothetical protein [K00850; EC 2.7.1.11]
- COCSADRAFT_89052: hypothetical protein [K04043]
- COCSADRAFT_188345: hypothetical protein [K04077; EC 5.6.1.7]

This pathway is RNA degradation - Bipolaris sorokiniana.
KEGG pathway bsc03018
Class: Genetic Information Processing > Folding, sorting and degradation
